Glyoxylate and dicarboxylate metabolism - Molossus molossus (Pallas's mastiff bat)
KEGG pathway mmf00630
Organism: Molossus molossus (Pallas's mastiff bat) (Eukaryotes > Animals > Mammals > Chiroptera)
The steps and any description are KEGG's general ones. This genome's genes are matched to them by orthology.
Class: Metabolism > Carbohydrate metabolism

[Propanoyl-CoA metabolism, propanoyl-CoA => succinyl-CoA (module M00741, complete in this genome)]
1. Propanoyl-CoA => (S)-Methylmalonyl-CoA. ATP + Propanoyl-CoA + HCO3- <=> ADP + Orthophosphate + (S)-Methylmalonyl-CoA (R01859, EC 6.4.1.3). Catalysed by propionyl-CoA carboxylase alpha subunit: PCCA (118623049); propionyl-CoA carboxylase beta subunit: PCCB (118633439).
2. (S)-Methylmalonyl-CoA => (R)-Methylmalonyl-CoA. (R)-Methylmalonyl-CoA <=> (S)-Methylmalonyl-CoA (R02765, EC 5.1.99.1). Catalysed by methylmalonyl-CoA/ethylmalonyl-CoA epimerase: MCEE (118640844).
3. (R)-Methylmalonyl-CoA <=> Succinyl-CoA (R00833, EC 5.4.99.2). Catalysed by methylmalonyl-CoA mutase: MMUT (118621557).

[Photorespiration (module M00532, partly present)]
1. D-Ribulose 1,5-bisphosphate => 2-Phosphoglycolate + 3-Phospho-D-glycerate. Reaction R03140. No gene is listed for this step.
2. 2-Phosphoglycolate => Glycolate. 2-Phosphoglycolate + H2O <=> Glycolate + Orthophosphate (R01334, EC 3.1.3.18). Catalysed by phosphoglycolate phosphatase: PGP (118642381).
3. Glycolate + Oxygen <=> Glyoxylate + Hydrogen peroxide (R00475, EC 1.1.3.15). Catalysed by (S)-2-hydroxy-acid oxidase: HAO1 (118618868), HAO2 (118637923).
4. Hydrogen peroxide => Oxygen. 2 Hydrogen peroxide <=> Oxygen + 2 H2O (R00009, EC 1.11.1.6). Catalysed by catalase: CAT (118627656).
5. From the product of step 3: Glyoxylate + L-Glutamate => 2-Oxoglutarate + Glycine. Glycine + 2-Oxoglutarate <=> Glyoxylate + L-Glutamate (R00372, EC 2.6.1.44). Catalysed by alanine-glyoxylate transaminase / serine-glyoxylate transaminase / serine-pyruvate transaminase: AGXT (118625361).
Alternative to step 5: Glyoxylate => Glycine. L-Alanine + Glyoxylate <=> Pyruvate + Glycine (R00369, EC 2.6.1.44). Catalysed by alanine-glyoxylate transaminase / serine-glyoxylate transaminase / serine-pyruvate transaminase: AGXT.
6. Glycine => L-Serine. 5,10-Methylenetetrahydrofolate + Glycine + H2O <=> Tetrahydrofolate + L-Serine (R00945, EC 2.1.2.1). Catalysed by glycine hydroxymethyltransferase: SHMT1 (118641314), SHMT2 (118624118).
7. L-Serine + Glyoxylate <=> Hydroxypyruvate + Glycine (R00588, EC 2.6.1.45). Catalysed by alanine-glyoxylate transaminase / serine-glyoxylate transaminase / serine-pyruvate transaminase: AGXT.
8. Hydroxypyruvate => D-Glycerate. D-Glycerate + NAD+ <=> Hydroxypyruvate + NADH + H+ (R01388, EC 1.1.1.81). Catalysed by glyoxylate/hydroxypyruvate reductase: GRHPR (118629573). Alternatively: D-Glycerate + NADP+ <=> Hydroxypyruvate + NADPH + H+ (R01392, EC 1.1.1.79, 1.1.1.81). Catalysed by glyoxylate/hydroxypyruvate reductase: GRHPR.
9. D-Glycerate => 3-Phospho-D-glycerate. Reaction R01514. No gene is listed for this step.
10. From the product of step 7: Glycine => Ammonia. Glycine + Tetrahydrofolate + NAD+ <=> 5,10-Methylenetetrahydrofolate + Ammonia + CO2 + NADH + H+ (R01221, EC 1.4.1.27). Catalysed by glycine cleavage system P protein (glycine dehydrogenase): GLDC (118629851); dihydrolipoyl dehydrogenase: DLD (118620026); glycine cleavage system T protein (aminomethyltransferase): AMT (118632936); glycine cleavage system H protein: 118641495, GCSH (118639165).

[Glyoxylate cycle (module M00012, partly present)]
1. Acetyl-CoA + Oxaloacetate <=> Citrate. Citrate + CoA <=> Acetyl-CoA + H2O + Oxaloacetate (R00351, EC 2.3.3.1). Catalysed by citrate synthase: CS (118623877).
2. Citrate <=> cis-Aconitate. Citrate <=> cis-Aconitate + H2O (R01325, EC 4.2.1.3). Catalysed by aconitate hydratase: ACO1 (118629631), ACO2 (118623415).
3. cis-Aconitate <=> Isocitrate. Isocitrate <=> cis-Aconitate + H2O (R01900, EC 4.2.1.3). Catalysed by aconitate hydratase: ACO1, ACO2.
4. Isocitrate => Glyoxylate. Reaction R00479. No gene is listed for this step.
5. Acetyl-CoA + Glyoxylate => (S)-Malate. Reaction R00472 or R00473 then R10612. No gene is listed for this step.
6. (S)-Malate <=> Oxaloacetate. (S)-Malate + NAD+ <=> Oxaloacetate + NADH + H+ (R00342, EC 1.1.1.37). Catalysed by malate dehydrogenase: MDH1 (118630993); malate dehydrogenase: MDH2 (118642527).

[Further reactions]
Acetyl-CoA => Acetoacetyl-CoA. 2 Acetyl-CoA <=> CoA + Acetoacetyl-CoA (R00238, EC 2.3.1.9). Catalysed by acetyl-CoA C-acetyltransferase: ACAT1 (118627519), ACAT2 (118621187).
(2S)-Ethylmalonyl-CoA <=> (2R)-Ethylmalonyl-CoA (R09979, EC 5.1.99.1). Catalysed by methylmalonyl-CoA/ethylmalonyl-CoA epimerase: MCEE.
Glycolate <=> Glyoxylate. Glycolate + NADP+ <=> Glyoxylate + NADPH + H+ (R00465, EC 1.1.1.79). Catalysed by glyoxylate/hydroxypyruvate reductase: GRHPR.
L-Glutamate => L-Glutamine. ATP + L-Glutamate + Ammonia <=> ADP + Orthophosphate + L-Glutamine (R00253, EC 6.3.1.2). Catalysed by glutamine synthetase: GLUL (118637062), 118632353.
Hydroxypyruvate <=> 2-Hydroxy-3-oxopropanoate (R01394, EC 5.3.1.22). Catalysed by hydroxypyruvate isomerase: HYI (118627244).
D-Glycerate => 2-Phospho-D-glycerate. D-Glycerate + ATP <=> 2-Phospho-D-glycerate + ADP (R08572, EC 2.7.1.165). Catalysed by glycerate 2-kinase: GLYCTK (118633283).
Acetate => Acetyl-CoA. ATP + Acetate + CoA <=> AMP + Diphosphate + Acetyl-CoA (R00235, EC 6.2.1.1). Catalysed by acetyl-CoA synthetase: ACSS2 (118618152), ACSS1 (118618957).
4-Hydroxy-2-oxoglutarate <=> Pyruvate + Glyoxylate (R00470, EC 4.1.3.16). Catalysed by 4-hydroxy-2-oxoglutarate aldolase: HOGA1 (118632358).
N-Formylderivatives => Formate. L-Formylkynurenine + H2O <=> Formate + L-Kynurenine (R01959, EC 3.5.1.9). Catalysed by arylformamidase: AFMID (118634705).

[Compounds on the reference map, across all species]
Oxygen; CO2; Ammonia; Pyruvate; Acetyl-CoA; L-Glutamate; 2-Oxoglutarate; Hydrogen peroxide; Acetate; Oxaloacetate; Glycine; Succinate; Glyoxylate; Formate; L-Glutamine; L-Serine; Succinyl-CoA; Propanoyl-CoA; Glycerone phosphate; Butanoyl-CoA; (S)-Malate; Citrate; Glycolate; Hydroxypyruvate; 3-Phospho-D-glycerate; Oxalate; D-Glycerate; Glycolaldehyde; Isocitrate; Oxalyl-CoA; Acetoacetyl-CoA; cis-Aconitate; meso-Tartaric acid; 2-Phospho-D-glycerate; (S)-Methylmalonyl-CoA; Formyl-CoA; Crotonoyl-CoA; Pentanoyl-CoA; (R,R)-Tartaric acid; Dihydroxyfumarate; 2-Phosphoglycolate; 4-Hydroxy-2-oxoglutarate; 2-Hydroxy-3-oxopropanoate; D-Ribulose 1,5-bisphosphate; (R)-Methylmalonyl-CoA; Ethylene glycol; Mesaconate; 3-Ethylmalate; 3-Oxalomalate; 3-Propylmalate; Formyl phosphate; 2-Hydroxy-3-oxoadipate; 2-Hydroxy-3-oxosuccinate; trans-2,3-Epoxysuccinate; (R)-3-Hydroxybutanoyl-CoA; L-threo-3-Methylaspartate; L-Malyl-CoA; L-erythro-3-Methylmalyl-CoA; 2-Methylfumaryl-CoA; N-Formylderivatives; (2S)-Ethylmalonyl-CoA; (2S)-Methylsuccinyl-CoA; (2R)-Ethylmalonyl-CoA; D-Ribulose 1-phosphate

[Modules complete in this genome]
Propanoyl-CoA metabolism, propanoyl-CoA => succinyl-CoA (M00741)
Glycine cleavage system (M00621)

[Related pathways]
Glycolysis / Gluconeogenesis; Citrate cycle (TCA cycle); Pentose phosphate pathway; Ascorbate and aldarate metabolism; Fatty acid degradation; Purine metabolism; Alanine, aspartate and glutamate metabolism; Glycine, serine and threonine metabolism; Pyruvate metabolism; Vitamin B6 metabolism; Nitrogen metabolism
